# Protein biosynthesis > organelle machinery > plastidial ribosome > large ribosomal subunit proteome > component psRPL1

Organism: Musa acuminata
Source: MapMan bin assignment (PLAZA 5.0)

Genes assigned to this bin (2):
- Ma08_g09340
- Ma11_g05860

Identifier: 17.7.2.1.1
Parent bin: Protein biosynthesis > organelle machinery > plastidial ribosome > large ribosomal subunit proteome
